A KEGG organism pathway
Organism: Anaerohalosphaera lusitana (Prokaryotes > Bacteria > Planctomycetota > Anaerohalosphaera)
The steps and any description are KEGG's general ones. This genome's genes are matched to them by orthology.

Reaction sequence 1:
1. GTP => 2,5-Diamino-6-(5-phospho-D-ribosylamino)pyrimidin-4(3H)-one. GTP + 4 H2O <=> Formate + 2,5-Diamino-6-(5-phospho-D-ribosylamino)pyrimidin-4(3H)-one + 2 Orthophosphate (R00425, EC 3.5.4.25). Catalysed by 3,4-dihydroxy 2-butanone 4-phosphate synthase / GTP cyclohydrolase II: ribBA (STSP2_02944).
2. 2,5-Diamino-6-(5-phospho-D-ribosylamino)pyrimidin-4(3H)-one => 5-Amino-6-(5'-phosphoribosylamino)uracil. 2,5-Diamino-6-(5-phospho-D-ribosylamino)pyrimidin-4(3H)-one + H2O <=> 5-Amino-6-(5'-phosphoribosylamino)uracil + Ammonia (R03459, EC 3.5.4.26). Catalysed by diaminohydroxyphosphoribosylaminopyrimidine deaminase / 5-amino-6-(5-phosphoribosylamino)uracil reductase: ribD (STSP2_00367).
3. 5-Amino-6-(5'-phosphoribosylamino)uracil => 5-Amino-6-(5'-phospho-D-ribitylamino)uracil. 5-Amino-6-(5'-phospho-D-ribitylamino)uracil + NADP+ <=> 5-Amino-6-(5'-phosphoribosylamino)uracil + NADPH + H+ (R03458, EC 1.1.1.193). Catalysed by diaminohydroxyphosphoribosylaminopyrimidine deaminase / 5-amino-6-(5-phosphoribosylamino)uracil reductase: ribD.
4. 5-Amino-6-(5'-phospho-D-ribitylamino)uracil => 5-Amino-6-(1-D-ribitylamino)uracil. 5-Amino-6-(5'-phospho-D-ribitylamino)uracil + H2O <=> 5-Amino-6-(1-D-ribitylamino)uracil + Orthophosphate (R07280, EC 3.1.3.104). Catalysed by 5-amino-6-(5-phospho-D-ribitylamino)uracil phosphatase: yigL (STSP2_00313).
5. New starting compound: D-Ribulose 5-phosphate => L-3,4-Dihydroxybutan-2-one 4-phosphate. D-Ribulose 5-phosphate <=> L-3,4-Dihydroxybutan-2-one 4-phosphate + Formate (R07281, EC 4.1.99.12). Catalysed by 3,4-dihydroxy 2-butanone 4-phosphate synthase / GTP cyclohydrolase II: ribBA.
6. 5-Amino-6-(1-D-ribitylamino)uracil + L-3,4-Dihydroxybutan-2-one 4-phosphate => 6,7-Dimethyl-8-(D-ribityl)lumazine. 5-Amino-6-(1-D-ribitylamino)uracil + L-3,4-Dihydroxybutan-2-one 4-phosphate <=> 6,7-Dimethyl-8-(D-ribityl)lumazine + 2 H2O + Orthophosphate (R04457, EC 2.5.1.78). Catalysed by 6,7-dimethyl-8-ribityllumazine synthase: ribH (STSP2_00168).
7. 6,7-Dimethyl-8-(D-ribityl)lumazine => Riboflavin. 2 6,7-Dimethyl-8-(D-ribityl)lumazine <=> Riboflavin + 5-Amino-6-(1-D-ribitylamino)uracil (R00066, EC 2.5.1.9). Catalysed by riboflavin synthase: ribE (STSP2_00384).
8. Riboflavin => FMN. ATP + Riboflavin <=> ADP + FMN (R00549, EC 2.7.1.26). Catalysed by riboflavin kinase / FMN adenylyltransferase: ribF (STSP2_02543).
9. FMN => FAD. ATP + FMN <=> Diphosphate + FAD (R00161, EC 2.7.7.2). Catalysed by riboflavin kinase / FMN adenylyltransferase: ribF.

Name of this pathway: Riboflavin metabolism - Anaerohalosphaera lusitana
KEGG pathway alus00740
Class: Metabolism > Metabolism of cofactors and vitamins

Modules complete in this genome:
  Riboflavin biosynthesis, plants and bacteria, GTP => riboflavin/FMN/FAD (M00125)
